# Nucleotide metabolism > deoxynucleotides > biosynthesis

Organism: Lonicera japonica
Source: MapMan bin assignment (PLAZA 5.0)

Nucleotide metabolism > deoxynucleotides > biosynthesis > ribonucleoside-diphosphate reductase heterodimer (4):
Lju41C53T0 Lj7A377G33 Lj4A859T53 Lju41C53T3

Nucleotide metabolism > deoxynucleotides > biosynthesis > thymidylate synthase (3):
Lj4C789G13, Lj5A195T75, Lj9C375G10

Identifier: 6.3.1
Parent bin: Nucleotide metabolism > deoxynucleotides
Child terms with annotated genes: Nucleotide metabolism > deoxynucleotides > biosynthesis > ribonucleoside-diphosphate reductase heterodimer (4); Nucleotide metabolism > deoxynucleotides > biosynthesis > thymidylate synthase (3)
